Pyrimidine salvage in Streptacidiphilus P02-A3a

Genome GCF_014084105.1 (Actinomycetota); 9 of 11 orthologous groups present.

- Cdd, Cytidine deaminase (COG0295; EC 3.5.4.5): GXP74_RS08190 (WP_182450729.1, 124 aa), GXP74_RS34560 (WP_225448398.1, 143 aa)
  (1) cytidine + H2O + H(+) = uridine + NH4(+). (2) 2'-deoxycytidine + H2O + H(+) = 2'-deoxyuridine + NH4(+)
- SsnA, Cytosine deaminase (COG0402; EC 3.5.4.1): GXP74_RS03075 (WP_182449865.1, 433 aa), GXP74_RS05875 (WP_182450352.1, 455 aa), GXP74_RS11085 (WP_182451316.1, 460 aa), GXP74_RS35405 (WP_182455316.1, 419 aa)
  cytosine + H2O + H(+) = uracil + NH4(+)
- Upp, Uracil phosphoribosyltransferase (COG0035; EC 2.4.2.9): GXP74_RS01075 (WP_182449531.1, 212 aa)
  UMP + diphosphate = 5-phospho-alpha-D-ribose 1-diphosphate + uracil
- PyrR, Uracil phosphoribosyltransferase (COG2065; EC 2.4.2.9): GXP74_RS11445 (WP_182451376.1, 216 aa)
  UMP + diphosphate = 5-phospho-alpha-D-ribose 1-diphosphate + uracil
- Udk, Uridine kinase (COG0572; EC 2.7.1.48): GXP74_RS00970 (WP_182449515.1, 210 aa), GXP74_RS11725 (WP_182451425.1, 203 aa)
  (1) uridine + ATP = UMP + ADP + H(+). (2) cytidine + ATP = CMP + ADP + H(+)
- DeoA, Thymidine phosphorylase (COG0213; EC 2.4.2.4): GXP74_RS34555 (WP_182455178.1, 425 aa)
  thymidine + phosphate = 2-deoxy-alpha-D-ribose 1-phosphate + thymine
- NrdB, Ribonucleotide reductase beta subunit (COG0208; EC 1.17.4.1): GXP74_RS05705 (WP_182450323.1, 340 aa)
  a 2'-deoxyribonucleoside 5'-diphosphate + [thioredoxin]-disulfide + H2O = a ribonucleoside 5'-diphosphate + [thioredoxin]-dithiol
- NrdA, Ribonucleotide reductase alpha subunit (COG0209; EC 1.17.4.1): GXP74_RS05710 (WP_182456163.1, 793 aa), GXP74_RS32135 (WP_182454779.1, 965 aa)
  a 2'-deoxyribonucleoside 5'-diphosphate + [thioredoxin]-disulfide + H2O = a ribonucleoside 5'-diphosphate + [thioredoxin]-dithiol
- Udp, Uridine phosphorylase (COG2820; EC 2.4.2.3): GXP74_RS41865 (WP_225448070.1, 249 aa)
  uridine + phosphate = alpha-D-ribose 1-phosphate + uracil
Not found in this genome: Tdk (COG1435), URH1 (COG1957)
